Proline degradation in Psychroserpens ponticola MSW6

Genome GCF_023556315.2 (Bacteroidota); 2 of 2 orthologous groups present.

- AdhE, Succinate-semialdehyde dehydrogenase (COG1012; EC 1.2.1.16): MUN68_RS00640 (WP_249996439.1, 469 aa), MUN68_RS01580 (WP_249995063.1, 833 aa), MUN68_RS01700 (WP_249995041.1, 596 aa), MUN68_RS07645 (WP_249994684.1, 499 aa), MUN68_RS10165 (WP_249996662.1, 489 aa), MUN68_RS10430 (WP_249996604.1, 795 aa), MUN68_RS13620 (WP_249996818.1, 541 aa), MUN68_RS17620 (WP_249997045.1, 517 aa)
  (1) succinate semialdehyde + NADP(+) + H2O = succinate + NADPH + 2 H(+). (2) succinate semialdehyde + NAD(+) + H2O = succinate + NADH + 2 H(+)
- PutA, Proline dehydrogenase (COG0506; EC 1.5.5.2): MUN68_RS06220 (WP_249994022.1, 390 aa)
  L-proline + a quinone = (S)-1-pyrroline-5-carboxylate + a quinol + H(+)
